Organism: Nakamurella antarctica. Proteins placed by automatic annotation (unreviewed entries).

Sub-pathway: 5-phospho-alpha-D-ribose 1-diphosphate from D-ribose 5-phosphate (route I)
Step 1 of 1: ribose-phosphate diphosphokinase (EC 2.7.6.1). Genes: prs (EH165_03380, A0A3G8ZS52)
  D-ribose 5-phosphate + ATP = 5-phospho-alpha-D-ribose 1-diphosphate + AMP + H(+) [RHEA:15609]

Pathway: 5-phospho-alpha-D-ribose 1-diphosphate biosynthesis (metabolic intermediate biosynthesis) in Nakamurella antarctica.
